A KEGG organism pathway
Organism: Stieleria neptunia (Prokaryotes > Bacteria > Planctomycetota > Stieleria)
The steps and any description are KEGG's general ones. This genome's genes are matched to them by orthology.

## Reaction sequence 1 (genes listed for only part of it)
1. D-Glucose 1-phosphate => dTDP-glucose. dTTP + D-Glucose 1-phosphate <=> Diphosphate + dTDP-glucose (R02328, EC 2.7.7.24). Catalysed by glucose-1-phosphate thymidylyltransferase: rmlA (Enr13x_18210), rmlA2 (Enr13x_30780).
2. dTDP-glucose => dTDP-4-oxo-6-deoxy-D-glucose. dTDP-glucose <=> dTDP-4-oxo-6-deoxy-D-glucose + H2O (R06513, EC 4.2.1.46). Catalysed by dTDP-glucose 4,6-dehydratase: rffG_1 (Enr13x_18200), rffG_2 (Enr13x_30760).
3. dTDP-4-oxo-6-deoxy-D-glucose => dTDP-4-dehydro-beta-L-rhamnose. Reaction R06514. No gene is listed for this step.
4. dTDP-4-dehydro-beta-L-rhamnose => dTDP-L-rhamnose. Reaction R02777. No gene is listed for this step.

## Further reactions
- D-Glucose 1-phosphate <=> D-Glucose 6-phosphate (R08639, EC 5.4.2.2). Catalysed by phosphoglucomutase: pgcA (Enr13x_61170).
- 1D-myo-Inositol 3-phosphate => myo-Inositol. 1D-myo-Inositol 3-phosphate + H2O <=> myo-Inositol + Orthophosphate (R01187, EC 3.1.3.25). Catalysed by myo-inositol-1(or 4)-monophosphatase: suhB_1 (Enr13x_18100), suhB_2 (Enr13x_60180).
- myo-Inositol => 2,4,6/3,5-Pentahydroxycyclohexanone. myo-Inositol + NAD+ <=> 2,4,6/3,5-Pentahydroxycyclohexanone + NADH + H+ (R01183, EC 1.1.1.18). Catalysed by myo-inositol 2-dehydrogenase / D-chiro-inositol 1-dehydrogenase: afr_7 (Enr13x_42550).
- D-Glucose => D-Glucose 6-phosphate. ATP + D-Glucose <=> ADP + D-Glucose 6-phosphate (R00299, EC 2.7.1.2). Catalysed by glucokinase: glcK_1 (Enr13x_05780), glcK_2 (Enr13x_13970), mak (Enr13x_59030), glcK_3 (Enr13x_69180).

Name of this pathway: Streptomycin biosynthesis - Stieleria neptunia
KEGG pathway snep00521
Class: Metabolism > Biosynthesis of other secondary metabolites

Streptomycin is an aminocyclitol-aminoglycoside antibiotic produced by Streptomyces griseus. Streptomycin consists of aminocyclitol (streptidine), 6-deoxyhexose (streptose), and N-methyl-L-glucosamine moieties, which are formed by independent biosynthetic pathways. All of the moieties are derived from D-glucose. The streptidine moiety is synthesized via myo-inositol, which is then oxidized at C-1 and transaminated to give scyllo-inosamine. After phosphorylation, the compound is transamidinated by arginine. The same procedure is repeated at the C-3 position. The streptose moiety is made from D-glucose via a dTDP-glucose pathway. The exact biosynthetic route for the N-methyl-L-glucosamine moiety is unknown, though the biosynthetic gene cluster have been proposed.
